Type II secretion/Type IV pili in Pseudomonas putida KT2440

Genome GCF_000007565.2 (Gammaproteobacteria); 18 of 27 orthologous groups present.

- FimT, Type IV pilus assembly protein FimT or FimU (COG4970): PP_RS03220 (WP_010951873.1, 160 aa)
- GspD, Type II/type III secretion systems/type IV pilus secretin GspD/PulD/PilQ/YscC/InvG/EscC/HrcC,GspD/ SctC family (COG1450): PP_RS05460 (WP_049588495.1, 578 aa), PP_RS21390 (WP_172835031.1, 254 aa)
- GspE, Type II secretion system/type IV pilus assembly ATPase GspE/PulE/PilB (COG2804): PP_RS05465 (WP_049588498.1, 482 aa), PP_RS18115 (WP_049587710.1, 557 aa), PP_RS27040 (WP_010955716.1, 557 aa)
- GspF, Type II secretion system/type IV pilus membrane platform protein GspF/PulF/PilC (COG1459): PP_RS03380 (WP_010951891.1, 402 aa), PP_RS05470 (WP_010952223.1, 400 aa), PP_RS17825 (WP_049587690.1, 396 aa)
- GspL, Type II secretion system/type IV pilus alignment protein GspL/PulL/PilM (COG4972): PP_RS26495 (WP_010955629.1, 293 aa)
- GspM, Type II secretion system/type IV pilus alignment protein GspM/PulM/PilN (COG3166): PP_RS18105 (WP_010954344.1, 180 aa), PP_RS26490 (WP_010955628.1, 178 aa)
- GspN, Type II secretion system protein GspN/PulN (COG6001): PP_RS05505 (WP_049588502.1, 220 aa)
- GspO, Type II secretion system/type IV prepilin peptidase GspO/PulO/PilD (COG1989): PP_RS03375 (WP_010951890.1, 288 aa)
- GspO, Type II secretion system/type IV prepilin peptidase GspO/PulO/PilD (COG2165): PP_RS05475 (WP_003254997.1, 144 aa), PP_RS05480 (WP_010952225.1, 143 aa), PP_RS05490 (WP_010952227.1, 196 aa), PP_RS17820 (WP_012052184.1, 141 aa), PP_RS18075 (WP_020191115.1, 175 aa), PP_RS18080 (WP_003247965.1, 124 aa), PP_RS18085 (WP_010954340.1, 159 aa)
- ComE, Type II secretion system/DNA uptake membrane channel ComE/HofQ (COG4796): PP_RS18090 (WP_010954341.1, 621 aa), PP_RS26480 (WP_010955626.1, 420 aa)
- PilO, Type II secretion system/type IV pilus alignment protein PilO (COG3167): PP_RS18100 (WP_010954343.1, 187 aa), PP_RS26485 (WP_010955627.1, 338 aa)
- FimV, Type IV pilus assembly protein FimV (COG3170): PP_RS10340 (WP_010953007.1, 911 aa)
- PilA, Type IV pilus major pilin PilA (COG4969): PP_RS03385 (WP_010951892.1, 136 aa)
- PilE, Type IV pilus minor pilin/pseudopilin PilE (COG4968): PP_RS03240 (WP_010951877.1, 129 aa)
- PilF, Type IV pilus assembly pilotin PilF, contains TPR repeats (COG3063): PP_RS04505 (WP_049586424.1, 253 aa), PP_RS09185 (WP_010952823.1, 1147 aa), PP_RS14120 (WP_010953628.1, 213 aa), PP_RS17845 (WP_049587692.1, 351 aa)
- PilJ, PilJ domain of type IV pilus chemoreceptor PilJ (COG6004): PP_RS26030 (WP_232014163.1, 674 aa)
- PilT, Type IV pilus retraction ATPase PilT/PilU (COG2805): PP_RS26545 (WP_049588310.1, 332 aa)
- PilW, Type IV pilus minor pilin/pseudopilin PilW (COG4966): PP_RS03230 (WP_010951875.1, 214 aa)
Not found in this genome: EpsS (COG6003), GspC (COG3031), GspS (COG6002), PulJ (COG4795), PilV (COG4967), PilX (COG4726), PilY1 (COG3419), PilX2 (COG6006), PilY2 (COG6005)
